DNA replication in Taylorella asinigenitalis MCE3

Class: Genetic information processing. Proteins placed by automatic annotation (unreviewed entries).

Member: ribonucleoside-diphosphate reductase (EC 1.17.4.1). Genes: TASI_0801 (G4QB30)
  a 2'-deoxyribonucleoside 5'-diphosphate + [thioredoxin]-disulfide + H2O = a ribonucleoside 5'-diphosphate + [thioredoxin]-dithiol [RHEA:23252]
Other members. Genes: TASI_0802 (G4QB31)
